S-adenosyl-L-methionine biosynthesis in Lacimicrobium alkaliphilum

Class: Amino-acid biosynthesis. Proteins placed by automatic annotation (unreviewed entries).

Sub-pathway: S-adenosyl-L-methionine from L-methionine
Step 1 of 1: methionine adenosyltransferase (EC 2.5.1.6). Genes: metK (AT746_15745, A0A0U2PJ51)
  L-methionine + ATP + H2O = S-adenosyl-L-methionine + phosphate + diphosphate [RHEA:21080]
